Pathway: Streptomycin biosynthesis - Pseudoalteromonas tunicata
KEGG pathway ptu00521
Organism: Pseudoalteromonas tunicata (Prokaryotes > Bacteria > other Gammaproteobacteria > Pseudoalteromonas)
The steps and any description are KEGG's general ones. This genome's genes are matched to them by orthology.
Class: Metabolism > Biosynthesis of other secondary metabolites

dTDP-L-Rha biosynthesis, Glc-1P => dTDP-L-Rha (module M00793, complete in this genome)
Step 1: D-Glucose 1-phosphate => dTDP-glucose. dTTP + D-Glucose 1-phosphate <=> Diphosphate + dTDP-glucose (R02328, EC 2.7.7.24). Catalysed by glucose-1-phosphate thymidylyltransferase: rfbA (PTUN_a0643).
Step 2: dTDP-glucose => dTDP-4-oxo-6-deoxy-D-glucose. dTDP-glucose <=> dTDP-4-oxo-6-deoxy-D-glucose + H2O (R06513, EC 4.2.1.46). Catalysed by dTDP-glucose 4,6-dehydratase: rfbB (PTUN_a0642).
Step 3: dTDP-4-oxo-6-deoxy-D-glucose <=> dTDP-4-dehydro-beta-L-rhamnose (R06514, EC 5.1.3.13). Catalysed by dTDP-4-dehydrorhamnose 3,5-epimerase: rfbC (PTUN_a1835).
Step 4: dTDP-4-dehydro-beta-L-rhamnose => dTDP-L-rhamnose. dTDP-L-rhamnose + NADP+ <=> dTDP-4-dehydro-beta-L-rhamnose + NADPH + H+ (R02777, EC 1.1.1.133). Catalysed by dTDP-4-dehydrorhamnose reductase: rfbD (PTUN_a1837).

Further reactions
D-Glucose 1-phosphate <=> D-Glucose 6-phosphate (R08639, EC 5.4.2.2). Catalysed by phosphoglucomutase: pgm (PTUN_a2014).
1D-myo-Inositol 3-phosphate => myo-Inositol. 1D-myo-Inositol 3-phosphate + H2O <=> myo-Inositol + Orthophosphate (R01187, EC 3.1.3.25). Catalysed by myo-inositol-1(or 4)-monophosphatase: suhB (PTUN_a3599).
D-Glucose => D-Glucose 6-phosphate. ATP + D-Glucose <=> ADP + D-Glucose 6-phosphate (R00299, EC 2.7.1.2). Catalysed by glucokinase: glk (PTUN_a1864); glucokinase: glk (PTUN_a2526).

Modules complete in this genome
dTDP-L-Rha biosynthesis, Glc-1P => dTDP-L-Rha (M00793)
